Dimethylallyl diphosphate biosynthesis in Solidesulfovibrio carbinolicus

Class: Isoprenoid biosynthesis. Proteins placed by automatic annotation (unreviewed entries).

Sub-pathway: dimethylallyl diphosphate from (2E)-4-hydroxy-3-methylbutenyl diphosphate
Step 1 of 1: 4-hydroxy-3-methylbut-2-enyl diphosphate reductase (EC 1.17.7.4). Genes: ispH (C3Y92_12320, A0A4P6HMV3)
  dimethylallyl diphosphate + 2 oxidized [2Fe-2S]-[ferredoxin] + H2O = (2E)-4-hydroxy-3-methylbut-2-enyl diphosphate + 2 reduced [2Fe-2S]-[ferredoxin] + 2 H(+) [RHEA:24825]
  isopentenyl diphosphate + 2 oxidized [2Fe-2S]-[ferredoxin] + H2O = (2E)-4-hydroxy-3-methylbut-2-enyl diphosphate + 2 reduced [2Fe-2S]-[ferredoxin] + 2 H(+) [RHEA:24488]
